A KEGG organism pathway
Organism: Bombiscardovia nodaiensis (Prokaryotes > Bacteria > Actinomycetota > Bombiscardovia)
The steps and any description are KEGG's general ones. This genome's genes are matched to them by orthology.
Only part of this genome's gene assignments is listed here.

Reactions
- Succinate + Quinone => Fumarate + Hydroquinone. Quinone + Succinate <=> Hydroquinone + Fumarate (R02164, EC 1.3.5.1). Catalysed by succinate dehydrogenase flavoprotein subunit: sdhA (KIM372_07450); succinate dehydrogenase iron-sulfur subunit: KIM372_07440.

Other genes on the map
- KIM372_14940: cytochrome ubiquinol oxidase subunit I [K00425; EC 7.1.1.7]
- KIM372_14930: cytochrome c oxidase assembly protein [K00426; EC 7.1.1.7]
- ppk (KIM372_16910): polyphosphate kinase [K00937; EC 2.7.4.1]
- ppa (KIM372_16060): inorganic pyrophosphatase [K01507; EC 3.6.1.1]
- atpB (KIM372_15850): F-type H+-transporting ATPase subunit a [K02108]
- atpF (KIM372_15830): F-type H+-transporting ATPase subunit b [K02109]
- atpE (KIM372_15840): F-type H+-transporting ATPase subunit c [K02110]
- atpA (KIM372_15810): ATP synthase subunit alpha [K02111; EC 7.1.2.2, 7.2.2.1]
- atpD (KIM372_15790): ATP synthase subunit beta [K02112; EC 7.1.2.2, 7.2.2.1]
- atpH (KIM372_15820): F-type H+-transporting ATPase subunit delta [K02113]
- atpC (KIM372_15780): F-type H+-transporting ATPase subunit epsilon [K02114]
- atpG (KIM372_15800): F-type H+-transporting ATPase subunit gamma [K02115]
- ndh1 (KIM372_14950): NADH dehydrogenase [K03885; EC 1.6.5.9]

Name of this pathway: Oxidative phosphorylation - Bombiscardovia nodaiensis
KEGG pathway bnk00190
Class: Metabolism > Energy metabolism

Modules complete in this genome
- F-type ATPase, prokaryotes and chloroplasts (M00157)
